Organism: Halobacillus salinus. Proteins placed by automatic annotation (unreviewed entries).

Sub-pathway: L-isoleucine from 2-oxobutanoate
Step 1 of 4: acetolactate synthase (EC 2.2.1.6). Genes: ilvB (E4663_09320, A0A4Z0H426), ilvN (E4663_09315, A0A4Z0H7C1)
  2 pyruvate + H(+) = (2S)-2-acetolactate + CO2 [RHEA:25249]
Step 2 of 4: ketol-acid reductoisomerase (NADP(+)) (EC 1.1.1.86); ketol-acid reductoisomerase [NAD(P)(+)] (EC 1.1.1.383). Genes: ilvC (E4663_09310, A0A4Z0H4Y7)
  (2R)-2,3-dihydroxy-3-methylbutanoate + NADP(+) = (2S)-2-acetolactate + NADPH + H(+) [RHEA:22068]
  (2R,3R)-2,3-dihydroxy-3-methylpentanoate + NADP(+) = (S)-2-ethyl-2-hydroxy-3-oxobutanoate + NADPH + H(+) [RHEA:13493]
Step 3 of 4: dihydroxy-acid dehydratase (EC 4.2.1.9). Genes: ilvD (E4663_13000, A0A4Z0GY33)
  (2R,3R)-2,3-dihydroxy-3-methylpentanoate = (S)-3-methyl-2-oxopentanoate + H2O [RHEA:27694]
  (2R)-2,3-dihydroxy-3-methylbutanoate = 3-methyl-2-oxobutanoate + H2O [RHEA:24809]
Step 4 of 4: branched-chain-amino-acid transaminase (EC 2.6.1.42). Genes: ilvE (E4663_18420, A0A4Z0GV72), E4663_12160 (A0A4Z0GYG4)
  L-leucine + 2-oxoglutarate = 4-methyl-2-oxopentanoate + L-glutamate [RHEA:18321]
  L-isoleucine + 2-oxoglutarate = (S)-3-methyl-2-oxopentanoate + L-glutamate [RHEA:24801]
  L-valine + 2-oxoglutarate = 3-methyl-2-oxobutanoate + L-glutamate [RHEA:24813]
Step 4 of 4: branched-chain-amino-acid transaminase (EC 2.6.1.42). Genes: ilvE (E4663_09325, A0A4Z0H435)
  L-isoleucine + 2-oxoglutarate = (S)-3-methyl-2-oxopentanoate + L-glutamate [RHEA:24801]
  L-leucine + 2-oxoglutarate = 4-methyl-2-oxopentanoate + L-glutamate [RHEA:18321]
  L-valine + 2-oxoglutarate = 3-methyl-2-oxobutanoate + L-glutamate [RHEA:24813]

Pathway: L-isoleucine biosynthesis (amino-acid biosynthesis) in Halobacillus salinus.
